Ubiquinone and other terpenoid-quinone biosynthesis in unclassified Clostridiales 1 (metagenomic species pangenome msp_1166)
Subsystem of Gut microbiome atlas model msp_1166, a genome-scale metabolic model of unclassified Clostridiales 1 (metagenomic species pangenome msp_1166). It holds 9 reactions.
The model file names no subsystems; reactions are grouped by the subsystem or pathway that their identifiers have in BiGG, VMH, KEGG or MetaCyc, so a group may be only a fragment of its pathway.

1. L-Tyrosine:2-oxoglutarate aminotransferase (rxn00527), EC 2.6.1.1, 2.6.1.1, 2.6.1.9, 2.6.1.5, 2.6.1.57, 2.6.1.9
   2-Oxoglutarate + L-Tyrosine <=> L-Glutamate + p-hydroxyphenylpyruvate  (cytosol)

2. 4-Hydroxyphenylpyruvate:oxygen oxidoreductase (rxn01827), EC 1.13.11.27
   O2 + p-hydroxyphenylpyruvate => CO2 + Homogentisate  (cytosol)

3. 2-octaprenyl-6-hydroxyphenol methylase (rxn03395), EC 2.1.1.64
   S-Adenosyl-L-methionine + 2-Octaprenyl-6-hydroxyphenol => S-Adenosyl-homocysteine + H+ + 2-Octaprenyl-6-methoxyphenol  (cytosol)

4. 3-demethylubiquinone-9 3-o-methyltransferase (rxn11946), EC 2.1.1.64
   S-Adenosyl-L-methionine + 2-Octaprenyl-3-methyl-5-hydroxy-6-methoxy-1,4-benzoquinone <=> S-Adenosyl-homocysteine + Ubiquinone-8  (cytosol)

5. S-adenosyl-L-methionine:3-polyprenylcatechol 1-O-methyltransferase (rxn14029), EC 2.1.1.-
   S-Adenosyl-L-methionine + 3-Polyprenylcatechol <=> S-Adenosyl-homocysteine + 2-Polyprenyl-6-methoxyphenol  (cytosol)

6. rxn03397, EC 2.1.1.-
   S-Adenosyl-L-methionine + 2-Octaprenyl-6-methoxy-1,4-benzoquinone => S-Adenosyl-homocysteine + H+ + 2-Octaprenyl-3-methyl-6-methoxy-1,4-benzoquinone  (cytosol)

7. rxn04674, EC 2.1.1.-
   S-Adenosyl-L-methionine + Demethylphylloquinone => S-Adenosyl-homocysteine + H+ + Vitamin K1  (cytosol)

8. s-adenosylmethione:2-demethylmenaquinol methyltransferase (rxn06831), EC 2.1.1.-
   S-Adenosyl-L-methionine + H+ + 2dmmq7 => S-Adenosyl-homocysteine + mql7  (cytosol)

9. 2-succinyl-6-hydroxy-2,4-cyclohexadiene-1-carboxylate synthase (rxn11703), EC 4.2.99.20
   2-Succinyl-5-enolpyruvyl-6-hydroxy-3-cyclohexene-1-carboxylate => Pyruvate + SHCHC  (cytosol)